A KEGG organism pathway
Organism: Acinetobacter variabilis (Prokaryotes > Bacteria > other Gammaproteobacteria > Acinetobacter)
Genes are placed on KEGG's reference pathway by orthology. The organism may not use every step.

Reactions:
* UDP-N-acetyl-alpha-D-glucosamine => UDP-N-acetyl-3-(1-carboxyvinyl)-D-glucosamine. Phosphoenolpyruvate + UDP-N-acetyl-alpha-D-glucosamine <=> UDP-N-acetyl-3-(1-carboxyvinyl)-D-glucosamine + Orthophosphate (R00660, EC 2.5.1.7). Catalysed by UDP-N-acetylglucosamine 1-carboxyvinyltransferase: murA (RYU24_24670).
* UDP-N-acetyl-3-(1-carboxyvinyl)-D-glucosamine => UDP-N-acetylmuramate. UDP-N-acetylmuramate + NAD+ <=> UDP-N-acetyl-3-(1-carboxyvinyl)-D-glucosamine + NADH + H+ (R03191, EC 1.3.1.98). Catalysed by UDP-N-acetylmuramate dehydrogenase: murB (RYU24_12930).
* UDP-N-acetylmuramate => UDP-N-acetylmuramoyl-L-alanine. ATP + UDP-N-acetylmuramate + L-Alanine <=> ADP + Orthophosphate + UDP-N-acetylmuramoyl-L-alanine (R03193, EC 6.3.2.8). Catalysed by UDP-N-acetylmuramate--alanine ligase: murC (RYU24_29110).
* UDP-N-acetylmuramoyl-L-alanine => UDP-N-acetylmuramoyl-L-alanyl-D-glutamate. ATP + UDP-N-acetylmuramoyl-L-alanine + D-Glutamate <=> ADP + Orthophosphate + UDP-N-acetylmuramoyl-L-alanyl-D-glutamate (R02783, EC 6.3.2.9). Catalysed by UDP-N-acetylmuramoylalanine--D-glutamate ligase: murD (RYU24_02720).
* UDP-N-acetylmuramoyl-L-alanyl-gamma-D-glutamyl-L-lysine + D-Alanyl-D-alanine => UDPMurNAc(oyl-L-Ala-D-gamma-Glu-L-Lys-D-Ala-D-Ala). ATP + UDP-N-acetylmuramoyl-L-alanyl-gamma-D-glutamyl-L-lysine + D-Alanyl-D-alanine <=> ADP + Orthophosphate + UDPMurNAc(oyl-L-Ala-D-gamma-Glu-L-Lys-D-Ala-D-Ala) (R04573, EC 6.3.2.10). Catalysed by UDP-N-acetylmuramoyl-tripeptide--D-alanyl-D-alanine ligase: murF (RYU24_03340).
* UDPMurNAc(oyl-L-Ala-D-gamma-Glu-L-Lys-D-Ala-D-Ala) + di-trans,poly-cis-Undecaprenyl phosphate => MurAc(oyl-L-Ala-D-gamma-Glu-L-Lys-D-Ala-D-Ala)-diphospho-undecaprenol. UDPMurNAc(oyl-L-Ala-D-gamma-Glu-L-Lys-D-Ala-D-Ala) + di-trans,poly-cis-Undecaprenyl phosphate <=> UMP + MurAc(oyl-L-Ala-D-gamma-Glu-L-Lys-D-Ala-D-Ala)-diphospho-undecaprenol (R05629, EC 2.7.8.13). Catalysed by phospho-N-acetylmuramoyl-pentapeptide-transferase: mraY (RYU24_03350).
* MurAc(oyl-L-Ala-D-gamma-Glu-L-Lys-D-Ala-D-Ala)-diphospho-undecaprenol => Undecaprenyl-diphospho-N-acetylmuramoyl-(N-acetylglucosamine)-L-alanyl-gamma-D-glutamyl-L-lysyl-D-alanyl-D-alanine. MurAc(oyl-L-Ala-D-gamma-Glu-L-Lys-D-Ala-D-Ala)-diphospho-undecaprenol + UDP-N-acetyl-alpha-D-glucosamine <=> Undecaprenyl-diphospho-N-acetylmuramoyl-(N-acetylglucosamine)-L-alanyl-gamma-D-glutamyl-L-lysyl-D-alanyl-D-alanine + UDP (R05662, EC 2.4.1.227). Catalysed by UDP-N-acetylglucosamine--N-acetylmuramyl-(pentapeptide) pyrophosphoryl-undecaprenol N-acetylglucosamine transferase: murG (RYU24_29120).
* UDP-N-acetylmuramoyl-L-alanyl-D-glutamate => UDP-N-acetylmuramoyl-L-alanyl-gamma-D-glutamyl-meso-2,6-diaminopimelate. ATP + UDP-N-acetylmuramoyl-L-alanyl-D-glutamate + meso-2,6-Diaminoheptanedioate <=> ADP + Orthophosphate + UDP-N-acetylmuramoyl-L-alanyl-gamma-D-glutamyl-meso-2,6-diaminopimelate (R02788, EC 6.3.2.13). Catalysed by UDP-N-acetylmuramoyl-L-alanyl-D-glutamate--2,6-diaminopimelate ligase: murE (RYU24_03330).
* UDP-N-acetylmuramoyl-L-alanyl-gamma-D-glutamyl-meso-2,6-diaminopimelate + D-Alanyl-D-alanine => UDP-N-acetylmuramoyl-L-alanyl-D-glutamyl-6-carboxy-L-lysyl-D-alanyl-D-alanine. ATP + UDP-N-acetylmuramoyl-L-alanyl-gamma-D-glutamyl-meso-2,6-diaminopimelate + D-Alanyl-D-alanine <=> ADP + Orthophosphate + UDP-N-acetylmuramoyl-L-alanyl-D-glutamyl-6-carboxy-L-lysyl-D-alanyl-D-alanine (R04617, EC 6.3.2.10). Catalysed by UDP-N-acetylmuramoyl-tripeptide--D-alanyl-D-alanine ligase: murF.
* UDP-N-acetylmuramoyl-L-alanyl-D-glutamyl-6-carboxy-L-lysyl-D-alanyl-D-alanine + di-trans,poly-cis-Undecaprenyl phosphate => Undecaprenyl-diphospho-N-acetylmuramoyl-L-alanyl-D-glutamyl-meso-2,6-diaminopimeloyl-D-alanyl-D-alanine. UDP-N-acetylmuramoyl-L-alanyl-D-glutamyl-6-carboxy-L-lysyl-D-alanyl-D-alanine + di-trans,poly-cis-Undecaprenyl phosphate <=> UMP + Undecaprenyl-diphospho-N-acetylmuramoyl-L-alanyl-D-glutamyl-meso-2,6-diaminopimeloyl-D-alanyl-D-alanine (R05630, EC 2.7.8.13). Catalysed by phospho-N-acetylmuramoyl-pentapeptide-transferase: mraY.
* Undecaprenyl-diphospho-N-acetylmuramoyl-L-alanyl-D-glutamyl-meso-2,6-diaminopimeloyl-D-alanyl-D-alanine => Undecaprenyl-diphospho-N-acetylmuramoyl-(N-acetylglucosamine)-L-alanyl-D-glutamyl-meso-2,6-diaminopimeloyl-D-alanyl-D-alanine. Undecaprenyl-diphospho-N-acetylmuramoyl-L-alanyl-D-glutamyl-meso-2,6-diaminopimeloyl-D-alanyl-D-alanine + UDP-N-acetyl-alpha-D-glucosamine <=> Undecaprenyl-diphospho-N-acetylmuramoyl-(N-acetylglucosamine)-L-alanyl-D-glutamyl-meso-2,6-diaminopimeloyl-D-alanyl-D-alanine + UDP (R05032, EC 2.4.1.227). Catalysed by UDP-N-acetylglucosamine--N-acetylmuramyl-(pentapeptide) pyrophosphoryl-undecaprenol N-acetylglucosamine transferase: murG.
* UDP-N-acetyl-3-(1-carboxyvinyl)-D-glucosamine => UDP-N-acetylmuramate. UDP-N-acetylmuramate + NADP+ <=> UDP-N-acetyl-3-(1-carboxyvinyl)-D-glucosamine + NADPH + H+ (R03192, EC 1.3.1.98). Catalysed by UDP-N-acetylmuramate dehydrogenase: murB.
* D-Alanine <=> D-Alanyl-D-alanine. ATP + 2 D-Alanine <=> ADP + Orthophosphate + D-Alanyl-D-alanine (R01150, EC 6.3.2.4). Catalysed by D-alanine-D-alanine ligase: ddlB (RYU24_29100).
* trans,trans-Farnesyl diphosphate => di-trans,poly-cis-Undecaprenyl diphosphate. trans,trans-Farnesyl diphosphate + 8 Isopentenyl diphosphate <=> di-trans,poly-cis-Undecaprenyl diphosphate + 8 Diphosphate (R06447, EC 2.5.1.31). Catalysed by undecaprenyl diphosphate synthase: ispU (RYU24_18160).
* di-trans,poly-cis-Undecaprenyl diphosphate => di-trans,poly-cis-Undecaprenyl phosphate. di-trans,poly-cis-Undecaprenyl diphosphate + H2O <=> di-trans,poly-cis-Undecaprenyl phosphate + Orthophosphate (R05627, EC 3.6.1.27). Catalysed by undecaprenyl-diphosphatase: uppP2 (RYU24_24520); undecaprenyl-diphosphatase: pgpB_2 (RYU24_25500), RYU24_20240.

Other genes on the map:
* mtgA (RYU24_22170): monofunctional biosynthetic peptidoglycan transglycosylase [K03814; EC 2.4.99.28]
* ponA (RYU24_03370): penicillin-binding protein 1A [K05366; EC 2.4.99.28, 3.4.16.4]
* mrcB (RYU24_10790): penicillin-binding protein 1B [K05365; EC 2.4.99.28, 3.4.16.4]
* pbpA (RYU24_21510): penicillin-binding protein 2 [K05515; EC 3.4.16.4]
* ftsI (RYU24_03320): peptide ABC transporter permease [K03587; EC 3.4.16.4]
* dacD (RYU24_11140): D-alanyl-D-alanine carboxypeptidase [K07258; EC 3.4.16.4]
* dacC (RYU24_19970): D-alanyl-D-alanine carboxypeptidase [K07258; EC 3.4.16.4]

The pathway described above: Peptidoglycan biosynthesis - Acinetobacter variabilis
KEGG pathway avb00550
Class: Metabolism > Glycan biosynthesis and metabolism

Peptidoglycan is a macromolecule made of long aminosugar strands cross-linked by short peptides. It forms the cell wall in bacteria surrounding the cytoplasmic membrane. The glycan strands are typically comprised of repeating N-acetylglucosamine (GlcNAc) and N-acetylmuramic acid (MurNAc) disaccharides. Each MurNAc is linked to a peptide of three to five amino acid residues. Disaccharide subunits are first assembled on the cytoplasmic side of the bacterial membrane on a polyisoprenoid anchor (lipid I and II). Polymerization of disaccharide subunits by transglycosylases and cross-linking of glycan strands by transpeptidases occur on the other side of the membrane. Bacterial cell wall biosynthesis inhibitors form a major class of antibiotics.
